Pathway: Carbon fixation in photosynthetic organisms - Petrotoga mobilis
KEGG pathway pmo00710
Organism: Petrotoga mobilis (Prokaryotes > Bacteria > Thermotogota > Petrotoga)
Projected from a reference pathway through KEGG orthologs, so not all of it need apply to this organism.
Class: Metabolism > Energy metabolism

[Reductive pentose phosphate cycle (Calvin cycle) (module M00165, partly present)]
1. CO2 + D-Ribulose 1,5-bisphosphate => 3-Phospho-D-glycerate. Reaction R00024. No gene is listed for this step.
2. 3-Phospho-D-glycerate => 3-Phospho-D-glyceroyl phosphate. ATP + 3-Phospho-D-glycerate <=> ADP + 3-Phospho-D-glyceroyl phosphate (R01512, EC 2.7.2.3). Catalysed by phosphoglycerate kinase: Pmob_1444.
3. 3-Phospho-D-glyceroyl phosphate => D-Glyceraldehyde 3-phosphate. D-Glyceraldehyde 3-phosphate + Orthophosphate + NAD+ <=> 3-Phospho-D-glyceroyl phosphate + NADH + H+ (R01061, EC 1.2.1.12). Catalysed by glyceraldehyde 3-phosphate dehydrogenase (phosphorylating): Pmob_1445.
4. D-Glyceraldehyde 3-phosphate <=> Glycerone phosphate (R01015, EC 5.3.1.1). Catalysed by triosephosphate isomerase (TIM): Pmob_1444.
5. D-Glyceraldehyde 3-phosphate + Glycerone phosphate => D-Fructose 1,6-bisphosphate. D-Fructose 1,6-bisphosphate <=> Glycerone phosphate + D-Glyceraldehyde 3-phosphate (R01068, EC 4.1.2.13). Catalysed by fructose-bisphosphate aldolase, class II: Pmob_0646.
6. D-Fructose 1,6-bisphosphate => D-Fructose 6-phosphate. D-Fructose 1,6-bisphosphate + H2O <=> D-Fructose 6-phosphate + Orthophosphate (R00762, EC 3.1.3.11). Catalysed by fructose-1,6-bisphosphatase II: Pmob_0740.
7. D-Fructose 6-phosphate + D-Glyceraldehyde 3-phosphate <=> D-Erythrose 4-phosphate + D-Xylulose 5-phosphate (R01067, EC 2.2.1.1). Catalysed by transketolase: Pmob_1946.
8. D-Erythrose 4-phosphate + Glycerone phosphate => Sedoheptulose 1,7-bisphosphate. Sedoheptulose 1,7-bisphosphate <=> Glycerone phosphate + D-Erythrose 4-phosphate (R01829, EC 4.1.2.13). Catalysed by fructose-bisphosphate aldolase, class II: Pmob_0646.
9. From the product of step 7: D-Erythrose 4-phosphate + D-Fructose 6-phosphate => Sedoheptulose 7-phosphate + D-Glyceraldehyde 3-phosphate. Sedoheptulose 7-phosphate + D-Glyceraldehyde 3-phosphate <=> D-Erythrose 4-phosphate + D-Fructose 6-phosphate (R08575, EC 2.2.1.2). Catalysed by transaldolase: Pmob_1161.
10. From the product of step 8: Sedoheptulose 1,7-bisphosphate => Sedoheptulose 7-phosphate. Reaction R01845. No gene is listed for this step.
11. Sedoheptulose 7-phosphate + D-Glyceraldehyde 3-phosphate <=> D-Ribose 5-phosphate + D-Xylulose 5-phosphate (R01641, EC 2.2.1.1). Catalysed by transketolase: Pmob_1946.
12. D-Ribose 5-phosphate <=> D-Ribulose 5-phosphate (R01056, EC 5.3.1.6). Catalysed by ribose 5-phosphate isomerase B: Pmob_1236.
13. From the product of step 11: D-Xylulose 5-phosphate => D-Ribulose 5-phosphate. D-Ribulose 5-phosphate <=> D-Xylulose 5-phosphate (R01529, EC 5.1.3.1). Catalysed by ribulose-phosphate 3-epimerase: Pmob_1908.
14. D-Ribulose 5-phosphate => D-Ribulose 1,5-bisphosphate. Reaction R01523. No gene is listed for this step.

[Further reactions]
  Pyruvate => Phosphoenolpyruvate. ATP + Pyruvate + Orthophosphate <=> AMP + Phosphoenolpyruvate + Diphosphate (R00206, EC 2.7.9.1). Catalysed by pyruvate, orthophosphate dikinase: Pmob_0317.
